Cellular respiration > oxidative phosphorylation > NADH dehydrogenase complex > non-core modules > alpha subcomplex > component NDUFA12
Solanum tuberosum, MapMan bin assignment (PLAZA 5.0)

Identifier: 2.4.1.4.1.9
Parent bin: Cellular respiration > oxidative phosphorylation > NADH dehydrogenase complex > non-core modules > alpha subcomplex

Genes assigned to this bin (1):
- LOC102605402 (probable NADH dehydrogenase [ubiquinone] 1 alpha subcomplex subunit 12)
